Organism: Anthoceros agrestis
Source: MapMan bin assignment (PLAZA 5.0)

Genes assigned to this bin (1):
- AagrBONN_evm.TU.Sc2ySwM_368.655

MapMan bin: Vesicle trafficking > post-Golgi trafficking > vesicle tethering > RAB5-RAB7-dependent pathway > RAB5 nucleotide exchange factor (VPS9)
Identifier: 22.3.4.5.2
Parent bin: Vesicle trafficking > post-Golgi trafficking > vesicle tethering > RAB5-RAB7-dependent pathway
